Organism: Zostera marina
Source: MapMan bin assignment (PLAZA 5.0)

Genes assigned to this bin (2):
- Zosma05g32640
- Zosma06g24100

MapMan bin: Redox homeostasis > ascorbate-based redox regulation > ascorbate metabolism > L-galactose biosynthesis pathway > GDP-D-mannose-epimerase (GME)
Identifier: 10.5.6.1.4
Parent bin: Redox homeostasis > ascorbate-based redox regulation > ascorbate metabolism > L-galactose biosynthesis pathway
